Chorismate biosynthesis in Vibrio qinghaiensis

Class: Metabolic intermediate biosynthesis. Proteins placed by automatic annotation (unreviewed entries).

Sub-pathway: chorismate from D-erythrose 4-phosphate and phosphoenolpyruvate
Step 1 of 7: 3-deoxy-7-phosphoheptulonate synthase (EC 2.5.1.54). Genes: CCZ37_03060 (A0A223MVU7), CCZ37_04360 (A0A223MWA5), CCZ37_06245 (A0A223MXX7), CCZ37_14140 (A0A223N1W8)
  D-erythrose 4-phosphate + phosphoenolpyruvate + H2O = 7-phospho-2-dehydro-3-deoxy-D-arabino-heptonate + phosphate [RHEA:14717]
Step 2 of 7: 3-dehydroquinate synthase (EC 4.2.3.4). Genes: aroB (CCZ37_11685, A0A223N052)
  7-phospho-2-dehydro-3-deoxy-D-arabino-heptonate = 3-dehydroquinate + phosphate [RHEA:21968]
Step 3 of 7: 3-dehydroquinate dehydratase (EC 4.2.1.10). Genes: aroQ (CCZ37_12110, A0A223N0C4)
  3-dehydroquinate = 3-dehydroshikimate + H2O [RHEA:21096]
Step 4 of 7: shikimate dehydrogenase (NADP(+)) (EC 1.1.1.25). Genes: aroE (CCZ37_00215, A0A223MV19)
  shikimate + NADP(+) = 3-dehydroshikimate + NADPH + H(+) [RHEA:17737]
Step 5 of 7: shikimate kinase (EC 2.7.1.71). Genes: aroK (CCZ37_11690, A0A223N050)
  shikimate + ATP = 3-phosphoshikimate + ADP + H(+) [RHEA:13121]
Step 6 of 7: 3-phosphoshikimate 1-carboxyvinyltransferase (EC 2.5.1.19). Genes: aroA (CCZ37_07580, A0A223MY29)
  3-phosphoshikimate + phosphoenolpyruvate = 5-O-(1-carboxyvinyl)-3-phosphoshikimate + phosphate [RHEA:21256]
Step 7 of 7: chorismate synthase (EC 4.2.3.5). Genes: aroC (CCZ37_09180, A0A223MZE8)
  5-O-(1-carboxyvinyl)-3-phosphoshikimate = chorismate + phosphate [RHEA:21020]
